Polypeptide chain elongation in Candidatus Contendobacter odensis Run_B_J11

Class: Protein biosynthesis. Proteins placed by automatic annotation (unreviewed entries).

Other members. Genes: efp (BN874_1850024, A0A7U7J3V2)
